PpGpp biosynthesis in Acetivibrio straminisolvens JCM 21531

Class: Purine metabolism. Proteins placed by automatic annotation (unreviewed entries).

Other members. Genes: JCM21531_4032 (W4VAK4), JCM21531_3484 (W4VAV6)
